Histidine biosynthesis in uncultured Candidatus Poseidoniales archaeon

Genome GCA_000246735.1 (Thermoplasmatota); 3 of 11 orthologous groups present.

- PrsA, Phosphoribosylpyrophosphate synthetase (COG0462; EC 2.7.6.1): MG2_1703 (EHR77291.1, 314 aa)
- HisB1/GmhB, Histidinol phosphatase, HAD superfamily (COG0241; EC 3.1.3.15): MG2_1092 (EHR76680.1, 220 aa)
- HIS2, Histidinol phosphatase, PHP family (COG1387; EC 3.1.3.15): MG2_1435 (EHR77023.1, 644 aa)
Not found in this genome: HisG (COG0040), HisI2 (COG0140), HisI1 (COG0139), HisA (COG0106), HisF (COG0107), HisH (COG0118), HisB2 (COG0131), HisD (COG0141)
